N(7)-methylguanine-tRNA biosynthesis in Marinobacter pelagius

Class: tRNA modification. Proteins placed by automatic annotation (unreviewed entries).

Member: tRNA (guanine(46)-N(7))-methyltransferase (EC 2.1.1.33). Genes: trmB (SAMN04487961_0079, A0A1I4QEX7)
  guanosine(46) in tRNA + S-adenosyl-L-methionine = N(7)-methylguanosine(46) in tRNA + S-adenosyl-L-homocysteine [RHEA:42708]
